Organism: Quercus suber

Inferred computationally, by protein orthology, from the curated rice pathway; names of forms and residue numbers follow that pathway's proteins.

Steps (the source gives no order; links and order are inferred where one step's product is used by another):

Step 1: Influx of Al3+
Al3+ [extracellular region] -> Al3+ [cytosol]
Enzyme or catalyst: Homologues of NRAMP1 [plasma membrane], aluminum ion transmembrane transporter activity
Where:
  Al3+ = aluminium(3+)
  Homologues of NRAMP1 = any of gene-CFP56_51975, gene-CFP56_38605, gene-CFP56_38603, gene-CFP56_42981, gene-CFP56_42982, gene-CFP56_38601
Followed by: step 2

Step 2: Sequesteration of Al
Al3+ [cytosol] -> Al3+ [plant-type vacuole lumen]
Enzyme or catalyst: Homologues of ALS1 [plant-type vacuole membrane], ABC-type transporter activity
Where:
  Homologues of ALS1 = any of gene-CFP56_22592, gene-CFP56_22597, gene-CFP56_17949, gene-CFP56_56754

Step 3: Efflux of UDP-Glucose
UDP-Glc [cytosol] -> UDP-Glc [extracellular region]
Enzyme or catalyst: STAR1:STAR2 [plasma membrane], UDP-glucose transmembrane transporter activity
Where:
  UDP-Glc = UDP-alpha-D-glucose(2-)
  STAR1:STAR2 = complex of LOC111994698, Ghost homologue of STAR2

Step 4: Influx of Mg++
Mg2+ [extracellular region] -> Mg2+ [cytosol]
Enzyme or catalyst: Homologues of MGT1 [plasma membrane], magnesium ion transmembrane transporter activity
Where:
  Homologues of MGT1 = any of gene-CFP56_47031, gene-CFP56_44625, gene-CFP56_44626

Step 5: Efflux of citrate
CIT [cytosol] -> CIT [extracellular region]
Enzyme or catalyst: Homologues of FRDL2 [plasma membrane], citrate transmembrane transporter activity
Where:
  CIT = citrate(3-)
  Homologues of FRDL2 = any of gene-CFP56_61312, gene-CFP56_42627, gene-CFP56_33172

Participating genes (17): LOC111994698, gene-CFP56_17949, gene-CFP56_22592, gene-CFP56_22597, gene-CFP56_33172, gene-CFP56_38601, gene-CFP56_38603, gene-CFP56_38605, gene-CFP56_42627, gene-CFP56_42981, gene-CFP56_42982, gene-CFP56_44625, gene-CFP56_44626, gene-CFP56_47031, gene-CFP56_51975, gene-CFP56_56754, gene-CFP56_61312

Pathway: Response to Aluminum stress
Plant Reactome R-QSU-9639136; GO: response to aluminum ion (GO:0010044)

Parent pathway: Response to heavy metals